D-ribose degradation in Neorhizobium alkalisoli

Class: Carbohydrate metabolism. Proteins placed by automatic annotation (unreviewed entries).

Sub-pathway: D-ribose 5-phosphate from beta-D-ribopyranose
Step 2 of 2: ribokinase (EC 2.7.1.15). Genes: rbsK (FHW37_104397, A0A561QS60), rbsK (FHW37_1011058, A0A561R9F1)
  D-ribose + ATP = D-ribose 5-phosphate + ADP + H(+) [RHEA:13697]
